Cell wall organisation > hemicellulose > heteromannan > biosynthesis > mannan biosynthesis accessory protein
Solanum tuberosum, MapMan bin assignment (PLAZA 5.0)

Identifier: 21.2.3.1.2
Parent bin: Cell wall organisation > hemicellulose > heteromannan > biosynthesis

Genes assigned to this bin (3):
- LOC102579018 (uncharacterized protein At1g04910-like)
- LOC102606164 (uncharacterized protein At1g04910-like)
- PGSC0003DMG400019895
